Organism: Catharus fuscescens. Proteins placed by automatic annotation (unreviewed entries).

Sub-pathway: GDP-L-fucose from GDP-alpha-D-mannose
Step 1 of 2: GDP-mannose 4,6-dehydratase (EC 4.2.1.47). Genes: Gmds (CATFUS_R03385, A0A7L2D1Q3)
  GDP-alpha-D-mannose = GDP-4-dehydro-alpha-D-rhamnose + H2O [RHEA:23820]
Step 2 of 2: GDP-L-fucose synthase (EC 1.1.1.271). Genes: Tsta3 (CATFUS_R14001, A0A7L2CXP6)
  GDP-beta-L-fucose + NADP(+) = GDP-4-dehydro-alpha-D-rhamnose + NADPH + H(+) [RHEA:18885]

Pathway: GDP-L-fucose biosynthesis via de novo pathway (nucleotide-sugar biosynthesis) in Catharus fuscescens.
